Organism: Hydrogenovibrio crunogenus. Proteins placed by automatic annotation (unreviewed entries).

Sub-pathway: AMP from ADP
Step 1 of 1: adenylate kinase (EC 2.7.4.3). Genes: adk (GHNINEIG_02180, A0A4P7P2L1)
  AMP + ATP = 2 ADP [RHEA:12973]

Sub-pathway: AMP from adenine
Step 1 of 1: adenine phosphoribosyltransferase (EC 2.4.2.7). Genes: apt (GHNINEIG_00095, A0A4P7NWL4)
  AMP + diphosphate = 5-phospho-alpha-D-ribose 1-diphosphate + adenine [RHEA:16609]

Pathway: AMP biosynthesis via salvage pathway (purine metabolism) in Hydrogenovibrio crunogenus.
